Organism: Athene cunicularia. Proteins placed by automatic annotation (unreviewed entries).

Sub-pathway: D-glyceraldehyde 3-phosphate and glycerone phosphate from D-glucose
Step 1 of 4: hexokinase (EC 2.7.1.1); glucokinase (EC 2.7.1.2). Genes: HK3 (A0A663MMI2), LOC113481846 (A0A663N598), LOC113481931 (A0A663N7I4)
  D-glucose + ATP = D-glucose 6-phosphate + ADP + H(+) [RHEA:17825]
  a D-hexose + ATP = a D-hexose 6-phosphate + ADP + H(+) [RHEA:22740]
Step 1 of 4: hexokinase (EC 2.7.1.1); glucokinase (EC 2.7.1.2). Genes: LOC113488065 (A0A663M720), LOC113481931 (A0A663N594)
  D-glucose + ATP = D-glucose 6-phosphate + ADP + H(+) [RHEA:17825]
  a D-hexose + ATP = a D-hexose 6-phosphate + ADP + H(+) [RHEA:22740]
  D-fructose + ATP = D-fructose 6-phosphate + ADP + H(+) [RHEA:16125]
Step 2 of 4: glucose-6-phosphate isomerase (EC 5.3.1.9). Genes: GPI (A0A663M321)
  alpha-D-glucose 6-phosphate = beta-D-fructose 6-phosphate [RHEA:11816]
Step 3 of 4: 6-phosphofructokinase (EC 2.7.1.11). Genes: PFKL (A0A663LV49), PFKP (A0A663M1S8)
  beta-D-fructose 6-phosphate + ATP = beta-D-fructose 1,6-bisphosphate + ADP + H(+) [RHEA:16109]
Step 4 of 4: fructose-bisphosphate aldolase (EC 4.1.2.13). Genes: ALDOC (A0A663MHQ8), ALDOB (A0A663N9R7)
  beta-D-fructose 1,6-bisphosphate = D-glyceraldehyde 3-phosphate + dihydroxyacetone phosphate [RHEA:14729]

Sub-pathway: D-glyceraldehyde 3-phosphate from glycerone phosphate
Step 1 of 1: triose-phosphate isomerase (EC 5.3.1.1); methylglyoxal synthase (EC 4.2.3.3). Genes: TPI1 (A0A663M5C5)
  D-glyceraldehyde 3-phosphate = dihydroxyacetone phosphate [RHEA:18585]
  dihydroxyacetone phosphate = methylglyoxal + phosphate [RHEA:17937]

Sub-pathway: pyruvate from D-glyceraldehyde 3-phosphate
Step 1 of 5: glyceraldehyde-3-phosphate dehydrogenase (phosphorylating) (EC 1.2.1.12); glyceraldehyde-3-phosphate dehydrogenase (NAD(P)(+)) (phosphorylating) (EC 1.2.1.59). Genes: GAPDH (A0A663LTV3)
  D-glyceraldehyde 3-phosphate + phosphate + NAD(+) = (2R)-3-phospho-glyceroyl phosphate + NADH + H(+) [RHEA:10300]
  S-nitroso-L-cysteinyl-[GAPDH] + L-cysteinyl-[protein] = L-cysteinyl-[GAPDH] + S-nitroso-L-cysteinyl-[protein] [RHEA:66684]
Step 2 of 5: phosphoglycerate kinase (EC 2.7.2.3). Genes: PGK1 (A0A663M948)
  (2R)-3-phosphoglycerate + ATP = (2R)-3-phospho-glyceroyl phosphate + ADP [RHEA:14801]
Step 4 of 5: phosphopyruvate hydratase (EC 4.2.1.11). Genes: ENO1 (A0A663LSQ8)
  (2R)-2-phosphoglycerate = phosphoenolpyruvate + H2O [RHEA:10164]
Step 5 of 5: pyruvate kinase (EC 2.7.1.40). Genes: PKM (A0A663M7C8)
  pyruvate + ATP = phosphoenolpyruvate + ADP + H(+) [RHEA:18157]

Not placed at a step:
Other members. Genes: ENO2 (A0A663M5D6), ENO4 (A0A663MW54)

Pathway: glycolysis (carbohydrate degradation) in Athene cunicularia.
